Choline degradation in Vagococcus humatus

Class: Amine and polyamine metabolism. Proteins placed by automatic annotation (unreviewed entries).

Member: choline trimethylamine-lyase (EC 4.3.99.4). Genes: cutC (C7P63_09165, A0A429Z505)
  choline = trimethylamine + acetaldehyde [RHEA:35095]
Member. Genes: cutD (C7P63_09170, A0A3S0GCL8)
  glycyl-[protein] + reduced [flavodoxin] + S-adenosyl-L-methionine = glycin-2-yl radical-[protein] + semiquinone [flavodoxin] + 5'-deoxyadenosine + L-methionine + H(+) [RHEA:61976]
